MapMan bin: Nutrient uptake > sulfur assimilation > sulfate assimilation > Fd-dependent sulfite reductase (SIR)
Species: Spirodela polyrhiza
Database: MapMan bin assignment (PLAZA 5.0)
Identifier: 25.2.1.4
Parent bin: Nutrient uptake > sulfur assimilation > sulfate assimilation

Genes assigned to this bin (2):
- Spipo2G0070600
- Spipo3G0097500
